Transport, Inner Membrane in Bordetella avium 197N
Subsystem of EMBL GEMs Bordetella avium 197N, a genome-scale metabolic model of Bordetella avium 197N. It holds 143 reactions and 102 genes.
The model file names no subsystems; reactions are grouped by the subsystem or pathway that their identifiers have in BiGG, VMH, KEGG or MetaCyc, so a group may be only a fragment of its pathway.

1. 1,2 diacylglycerol transport via flipping (periplasm to cytoplasm, n-C18:1)
   1,2-Diacyl-sn-glycerol (dioctadec-11-enoyl, n-C18:1) [periplasm] -> 1,2-Diacyl-sn-glycerol (dioctadec-11-enoyl, n-C18:1) [cytosol]

2. 2-Acyl-sn-glycero-3-phosphoethanolamine (n-C12:0) transporter via facilitated diffusion (periplasm)
   2-Acyl-sn-glycero-3-phosphoethanolamine (n-C12:0) [periplasm] -> 2-Acyl-sn-glycero-3-phosphoethanolamine (n-C12:0) [cytosol]
   Genes: WP_012416753.1

3. 2-Acyl-sn-glycero-3-phosphoethanolamine (n-C14:0) transporter via facilitated diffusion (periplasm)
   2-Acyl-sn-glycero-3-phosphoethanolamine (n-C14:0) [periplasm] -> 2-Acyl-sn-glycero-3-phosphoethanolamine (n-C14:0) [cytosol]
   Genes: WP_012416753.1

4. 2-Acyl-sn-glycero-3-phosphoethanolamine (n-C14:1) transporter via facilitated diffusion (periplasm)
   2-Acyl-sn-glycero-3-phosphoethanolamine (n-C14:1) [periplasm] -> 2-Acyl-sn-glycero-3-phosphoethanolamine (n-C14:1) [cytosol]
   Genes: WP_012416753.1

5. 2-Acyl-sn-glycero-3-phosphoethanolamine (n-C18:1) transporter via facilitated diffusion (periplasm)
   2-Acyl-sn-glycero-3-phosphoethanolamine (n-C18:1) [periplasm] -> 2-Acyl-sn-glycero-3-phosphoethanolamine (n-C18:1) [cytosol]
   Genes: WP_012416753.1

6. 2-Acyl-sn-glycero-3-phosphoglycerol (n-C14:1) transporter via facilitated diffusion (periplasm)
   2-Acyl-sn-glycero-3-phosphoglycerol (n-C14:1) [periplasm] -> 2-Acyl-sn-glycero-3-phosphoglycerol (n-C14:1) [cytosol]
   Genes: WP_012416753.1

7. 2DHGLCNkt tpp
   H+ [periplasm] + 2-Dehydro-D-gluconate [periplasm] -> H+ [cytosol] + 2-Dehydro-D-gluconate [cytosol]

8. 4 hydroxyphenylacetate transport in via proton symport periplasm
   H+ [periplasm] + 4-Hydroxyphenylacetate [periplasm] -> H+ [cytosol] + 4-Hydroxyphenylacetate [cytosol]
   Genes: U0029_RS11505 [WP_012416863_1] or U0029_RS10355 [WP_012417215_1]

9. Acetoacetate transport via proton symport  (periplasm)
   Acetoacetate [periplasm] + H+ [periplasm] <-> Acetoacetate [cytosol] + H+ [cytosol]
   Genes: U0029_RS15560 [WP_012416013_1]

10. Acetate reversible transport via proton symport (periplasm)
   Acetate [periplasm] + H+ [periplasm] <-> Acetate [cytosol] + H+ [cytosol]
   Genes: U0029_RS06975 [WP_012417880_1] or WP_012418341.1

11. Na+/Acetate symport (periplasm)
   Acetate [periplasm] + Sodium [periplasm] <-> Acetate [cytosol] + Sodium [cytosol]
   Genes: WP_012418341.1

12. Adenine transport via proton symport (reversible) (periplasm)
   Adenine [periplasm] + H+ [periplasm] <-> Adenine [cytosol] + H+ [cytosol]
   Genes: WP_012416143.1 or WP_012417650.1

13. 2-oxoglutarate reversible transport via symport (periplasm)
   2-Oxoglutarate [periplasm] + H+ [periplasm] <-> 2-Oxoglutarate [cytosol] + H+ [cytosol]
   Genes: U0029_RS08915 [WP_012417493_1] or U0029_RS06235 [WP_012417973_1]

14. L-alanine transport via ABC system (periplasm)
   ATP [cytosol] + H2O [cytosol] + L-Alanine [periplasm] -> ADP [cytosol] + L-Alanine [cytosol] + H+ [cytosol] + Phosphate [cytosol]
   Genes: (U0029_RS08610 [WP_012417559_1] and livG [WP_012417560_1] and U0029_RS08600 [WP_012417561_1] and livH [WP_012417562_1] and WP_012417571.1) or (U0029_RS08610 [WP_012417559_1] and livG [WP_012417560_1] and livH [WP_012417562_1] and WP_012417571.1 and U0029_RS01930 [WP_012418669_1])

15. D-alanyl-D-alanine (DalaDala) transport via ABC system (periplasm)
   ATP [cytosol] + H2O [cytosol] + D-Alanyl-D-alanine [periplasm] -> ADP [cytosol] + D-Alanyl-D-alanine [cytosol] + H+ [cytosol] + Phosphate [cytosol]
   Genes: (U0029_RS12415 [WP_012416684_1] and U0029_RS10260 [WP_012417234_1] and WP_012417314.1 and WP_012417315.1 and WP_012418442.1) or (U0029_RS12415 [WP_012416684_1] and U0029_RS10260 [WP_012417234_1] and WP_012417315.1 and U0029_RS07085 [WP_012417857_1] and WP_012418442.1)

16. Arsenite efflux via ATP hydrolysis (periplasm), EC 3.6.3.16
   Arsenite [cytosol] + ATP [cytosol] + H2O [cytosol] -> ADP [cytosol] + H+ [cytosol] + Phosphate [cytosol] + Arsenite [periplasm]
   Genes: WP_012417792.1

17. Arsenate reversible transport via symport (periplasm)
   H+ [periplasm] + Arsenate [periplasm] <-> Arsenate [cytosol] + H+ [cytosol]

18. L-aspartate transport via ABC system (periplasm), EC 3.6.3.21
   ATP [cytosol] + H2O [cytosol] + L-Aspartate [periplasm] -> ADP [cytosol] + L-Aspartate [cytosol] + H+ [cytosol] + Phosphate [cytosol]
   Genes: U0029_RS01805 [WP_012418693_1] and WP_012418694.1 and WP_012418695.1 and U0029_RS01790 [WP_012418696_1]

19. Aspartate transport via proton symport (2 H) (periplasm)
   L-Aspartate [periplasm] + 2 H+ [periplasm] -> L-Aspartate [cytosol] + 2 H+ [cytosol]
   Genes: U0029_RS06975 [WP_012417880_1]

20. L-aspartate transport in via proton symport (periplasm)
   L-Aspartate [periplasm] + H+ [periplasm] -> L-Aspartate [cytosol] + H+ [cytosol]
   Genes: U0029_RS12975 [WP_012416579_1]

21. Butanesulfonate transport via ABC system (periplasm)
   ATP [cytosol] + H2O [cytosol] + Butanesulfonate [periplasm] -> ADP [cytosol] + Butanesulfonate [cytosol] + H+ [cytosol] + Phosphate [cytosol]
   Genes: (U0029_RS14230 [WP_012416340_1] and WP_012416436.1 and U0029_RS04550 [WP_012418229_1]) or (U0029_RS14230 [WP_012416340_1] and WP_012417578.1 and U0029_RS04550 [WP_012418229_1])

22. Butyrate transport via proton symport, reversible (periplasm)
   Butyrate (n-C4:0) [periplasm] + H+ [periplasm] <-> Butyrate (n-C4:0) [cytosol] + H+ [cytosol]
   Genes: U0029_RS15560 [WP_012416013_1] or WP_012418341.1

23. Butyrate transport via sodium symport (periplasm)
   Butyrate (n-C4:0) [periplasm] + Sodium [periplasm] -> Butyrate (n-C4:0) [cytosol] + Sodium [cytosol]
   Genes: WP_012418341.1

24. Benzoate transport in via proton symport (periplasm)
   H+ [periplasm] + Benzoate [periplasm] -> H+ [cytosol] + Benzoate [cytosol]
   Genes: U0029_RS10370 [WP_012417212_1] or U0029_RS06975 [WP_012417880_1]

25. Calcium transport via ABC system (periplasm), EC 3.6.3.8
   ATP [cytosol] + H2O [cytosol] + Calcium [periplasm] -> ADP [cytosol] + Calcium [cytosol] + H+ [cytosol] + Phosphate [cytosol]
   Genes: WP_082011633.1

26. Catechol transport via diffusion   periplasm
   Catechol [periplasm] <-> Catechol [cytosol]

27. L-Cysteinylglycine (Cys-Gly) transport via ABC system (periplasm)
   ATP [cytosol] + H2O [cytosol] + Cys-Gly [periplasm] -> ADP [cytosol] + Cys-Gly [cytosol] + H+ [cytosol] + Phosphate [cytosol]
   Genes: (U0029_RS12415 [WP_012416684_1] and U0029_RS10260 [WP_012417234_1] and WP_012417314.1 and WP_012417315.1 and WP_012418442.1) or (U0029_RS12415 [WP_012416684_1] and U0029_RS10260 [WP_012417234_1] and WP_012417315.1 and U0029_RS07085 [WP_012417857_1] and WP_012418442.1)

28. Choline transport via proton symport (periplasm)
   Choline [periplasm] + H+ [periplasm] -> Choline [cytosol] + H+ [cytosol]
   Genes: U0029_RS07775 [WP_012417723_1]

29. CO2 transporter via diffusion (periplasm)
   CO2 [periplasm] <-> CO2 [cytosol]
   Genes: none (spontaneous)

30. L-carnitine outward transport (H+ antiport)
   L-Carnitine [periplasm] + H+ [periplasm] <-> L-Carnitine [cytosol] + H+ [cytosol]
   Genes: U0029_RS06235 [WP_012417973_1]

31. D-alanine transport in via proton symport (periplasm)
   D-Alanine [periplasm] + H+ [periplasm] -> D-Alanine [cytosol] + H+ [cytosol]

32. Ethanesulfonate transport via ABC system (periplasm)
   ATP [cytosol] + H2O [cytosol] + Ethanesulfonate [periplasm] -> ADP [cytosol] + Ethanesulfonate [cytosol] + H+ [cytosol] + Phosphate [cytosol]
   Genes: (U0029_RS14230 [WP_012416340_1] and WP_012416436.1 and U0029_RS04550 [WP_012418229_1]) or (U0029_RS14230 [WP_012416340_1] and WP_012417578.1 and U0029_RS04550 [WP_012418229_1])

33. Ethanol reversible transport via diffusion (periplasm)
   Ethanol [periplasm] <-> Ethanol [cytosol]
   Genes: none (spontaneous)

34. Fatty-acid--CoA ligase (isobutanoate transport via vectoral Co-A coupling)
   ATP [cytosol] + Coenzyme A [cytosol] + H+ [periplasm] + Isobutyrate [periplasm] -> AMP [cytosol] + H+ [cytosol] + Diphosphate [cytosol] + Isobutyryl-CoA [cytosol]

35. Iron (II) transport via ABC system (GTP) (periplasm)
   GTP [cytosol] + H2O [cytosol] + Fe2+ [periplasm] -> Fe2+ [cytosol] + GDP [cytosol] + H+ [cytosol] + Phosphate [cytosol]
   Genes: era [WP_012416815_1]

36. Iron (III) transport via ABC system (GTP) (periplasm)
   GTP [cytosol] + H2O [cytosol] + Fe3+ [periplasm] -> Fe3+ [cytosol] + GDP [cytosol] + H+ [cytosol] + Phosphate [cytosol]
   Genes: era [WP_012416815_1]

37. Enterochelin transport (secretion)
   Enterochelin [cytosol] + H+ [periplasm] -> H+ [cytosol] + Enterochelin [periplasm]
   Genes: WP_012416463.1

38. Formamide transport
   Formamide [cytosol] <-> Formamide [periplasm]

39. Fumarate transport via proton symport (2 H) (periplasm)
   Fumarate [periplasm] + 2 H+ [periplasm] -> Fumarate [cytosol] + 2 H+ [cytosol]
   Genes: U0029_RS06975 [WP_012417880_1]

40. Sn-glycerol-3-phosphocholine transport via ABC system (periplasm)
   ATP [cytosol] + H2O [cytosol] + Sn-Glycero-3-phosphocholine [periplasm] -> ADP [cytosol] + Sn-Glycero-3-phosphocholine [cytosol] + H+ [cytosol] + Phosphate [cytosol]
   Genes: WP_012417567.1 and WP_012417568.1 and ugpE [WP_012417569_1] and WP_012417570.1

41. Sn-glycerol-3-phosphoethanolamine transport via ABC system (periplasm)
   ATP [cytosol] + H2O [cytosol] + Sn-Glycero-3-phosphoethanolamine [periplasm] -> ADP [cytosol] + Sn-Glycero-3-phosphoethanolamine [cytosol] + H+ [cytosol] + Phosphate [cytosol]
   Genes: WP_012417567.1 and WP_012417568.1 and ugpE [WP_012417569_1] and WP_012417570.1

42. Sn-glycerol-3-phosphoglycerol transport via ABC system (periplasm)
   ATP [cytosol] + H2O [cytosol] + Glycerophosphoglycerol [periplasm] -> ADP [cytosol] + Glycerophosphoglycerol [cytosol] + H+ [cytosol] + Phosphate [cytosol]
   Genes: WP_012417567.1 and WP_012417568.1 and ugpE [WP_012417569_1] and WP_012417570.1

43. Sn-glycerol-3-phosphoethanolamine transport via ABC system (periplasm)
   ATP [cytosol] + H2O [cytosol] + Sn-Glycero-3-phospho-1-inositol [periplasm] -> ADP [cytosol] + Sn-Glycero-3-phospho-1-inositol [cytosol] + H+ [cytosol] + Phosphate [cytosol]
   Genes: WP_012417567.1 and WP_012417568.1 and ugpE [WP_012417569_1] and WP_012417570.1

44. Sn-glycerol-3-phosphoserine transport via ABC system (periplasm)
   ATP [cytosol] + H2O [cytosol] + Glycerophosphoserine [periplasm] -> ADP [cytosol] + Glycerophosphoserine [cytosol] + H+ [cytosol] + Phosphate [cytosol]
   Genes: WP_012417567.1 and WP_012417568.1 and ugpE [WP_012417569_1] and WP_012417570.1

45. D-gluconate transport via proton symport, reversible (periplasm)
   D-Gluconate [periplasm] + H+ [periplasm] <-> D-Gluconate [cytosol] + H+ [cytosol]

46. L-glutamine transport via ABC system (periplasm), EC 3.6.3.21
   ATP [cytosol] + H2O [cytosol] + L-Glutamine [periplasm] -> ADP [cytosol] + L-Glutamine [cytosol] + H+ [cytosol] + Phosphate [cytosol]
   Genes: WP_012417624.1 and glnH [WP_012417626_1] and glnP [WP_039051467_1]

47. L-glutamate transport via ABC system (periplasm), EC 3.6.3.21
   ATP [cytosol] + H2O [cytosol] + L-Glutamate [periplasm] -> ADP [cytosol] + L-Glutamate [cytosol] + H+ [cytosol] + Phosphate [cytosol]
   Genes: U0029_RS01805 [WP_012418693_1] and WP_012418694.1 and WP_012418695.1 and U0029_RS01790 [WP_012418696_1]

48. 4-aminobutyrate/glutamate antiport (periplasm)
   4-Aminobutanoate [cytosol] + L-Glutamate [periplasm] <-> L-Glutamate [cytosol] + 4-Aminobutanoate [periplasm]
   Genes: WP_012418437.1

49. 4-aminobutyrate transport in via proton symport (periplasm)
   4-Aminobutanoate [periplasm] + H+ [periplasm] -> 4-Aminobutanoate [cytosol] + H+ [cytosol]
   Genes: WP_041937517.1

50. L-glutamate transport via proton symport, reversible (periplasm)
   L-Glutamate [periplasm] + H+ [periplasm] <-> L-Glutamate [cytosol] + H+ [cytosol]
   Genes: U0029_RS12975 [WP_012416579_1]

51. Sn-Glycerol 2-phosphate transport via ABC system (periplasm)
   ATP [cytosol] + H2O [cytosol] + Glycerol 2-phosphate [periplasm] -> ADP [cytosol] + Glycerol 2-phosphate [cytosol] + H+ [cytosol] + Phosphate [cytosol]
   Genes: WP_012417567.1 and WP_012417568.1 and ugpE [WP_012417569_1] and WP_012417570.1

52. Sn-Glycerol 3-phosphate transport via ABC system (periplasm), EC 3.6.3.20
   ATP [cytosol] + H2O [cytosol] + Glycerol 3-phosphate [periplasm] -> ADP [cytosol] + Glycerol 3-phosphate [cytosol] + H+ [cytosol] + Phosphate [cytosol]
   Genes: WP_012417567.1 and WP_012417568.1 and ugpE [WP_012417569_1] and WP_012417570.1

53. Glycerol transport via channel (periplasm)
   Glycerol [cytosol] <-> Glycerol [periplasm]
   Genes: none (spontaneous)

54. Guanine transport in via proton symport (periplasm)
   Guanine [periplasm] + H+ [periplasm] -> Guanine [cytosol] + H+ [cytosol]
   Genes: WP_012416143.1

55. H2O transport via diffusion (periplasm)
   H2O [periplasm] <-> H2O [cytosol]
   Genes: none (spontaneous)

56. Hexanoate transport via proton symport, reversible (periplasm)
   H+ [periplasm] + Hexanoate (n-C6:0) [periplasm] <-> H+ [cytosol] + Hexanoate (n-C6:0) [cytosol]
   Genes: U0029_RS15560 [WP_012416013_1]

57. L-histidine transport via ABC system (periplasm), EC 3.6.3.21
   ATP [cytosol] + H2O [cytosol] + L-Histidine [periplasm] -> ADP [cytosol] + H+ [cytosol] + L-Histidine [cytosol] + Phosphate [cytosol]
   Genes: U0029_RS01805 [WP_012418693_1] and WP_012418694.1 and WP_012418695.1 and U0029_RS01790 [WP_012418696_1]

58. L-histidine reversible transport via proton symport (periplasm)
   H+ [periplasm] + L-Histidine [periplasm] <-> H+ [cytosol] + L-Histidine [cytosol]

59. L-homoserineserine efflux via proton symport
   L-Homoserine [cytosol] + H+ [periplasm] -> H+ [cytosol] + L-Homoserine [periplasm]
   Genes: U0029_RS03775 [WP_012418376_1] or U0029_RS00345 [WP_012418981_1] or WP_086935820.1

60. L-isoleucine transport via ABC system (periplasm)
   ATP [cytosol] + H2O [cytosol] + L-Isoleucine [periplasm] -> ADP [cytosol] + H+ [cytosol] + L-Isoleucine [cytosol] + Phosphate [cytosol]
   Genes: (U0029_RS01805 [WP_012418693_1] and WP_012418694.1 and WP_012418695.1 and U0029_RS01790 [WP_012418696_1]) or (U0029_RS16205 [WP_012415890_1] and U0029_RS12000 [WP_012416764_1] and U0029_RS02955 [WP_012418476_1] and WP_039051648.1 and U0029_RS02965 [WP_039052258_1]) or (U0029_RS15690 [WP_012415988_1] and U0029_RS15680 [WP_012415990_1] and WP_012418450.1 and WP_012418473.1 and U0029_RS02955 [WP_012418476_1]) or (U0029_RS08610 [WP_012417559_1] and livG [WP_012417560_1] and U0029_RS08600 [WP_012417561_1] and livH [WP_012417562_1] and WP_012417571.1) or (U0029_RS08610 [WP_012417559_1] and livG [WP_012417560_1] and livH [WP_012417562_1] and WP_012417571.1 and U0029_RS01930 [WP_012418669_1])

61. Isethionate transport via ABC system (periplasm)
   ATP [cytosol] + H2O [cytosol] + Isethionic acid [periplasm] -> ADP [cytosol] + H+ [cytosol] + Isethionic acid [cytosol] + Phosphate [cytosol]
   Genes: (U0029_RS14230 [WP_012416340_1] and WP_012416436.1 and U0029_RS04550 [WP_012418229_1]) or (U0029_RS14230 [WP_012416340_1] and WP_012417578.1 and U0029_RS04550 [WP_012418229_1])

62. KDO(2)-lipid IV A transport via ABC system (periplasm)
   ATP [cytosol] + H2O [cytosol] + KDO(2)-lipid IV(A) [cytosol] -> ADP [cytosol] + H+ [cytosol] + Phosphate [cytosol] + KDO(2)-lipid IV(A) [periplasm]
   Genes: WP_012416916.1 or msbA [WP_012417890_1]

63. L-leucine transport via ABC system (periplasm)
   ATP [cytosol] + H2O [cytosol] + L-Leucine [periplasm] -> ADP [cytosol] + H+ [cytosol] + L-Leucine [cytosol] + Phosphate [cytosol]
   Genes: (U0029_RS08610 [WP_012417559_1] and livG [WP_012417560_1] and U0029_RS08600 [WP_012417561_1] and livH [WP_012417562_1]) or (U0029_RS01805 [WP_012418693_1] and WP_012418694.1 and WP_012418695.1 and U0029_RS01790 [WP_012418696_1]) or (U0029_RS16205 [WP_012415890_1] and U0029_RS12000 [WP_012416764_1] and U0029_RS02955 [WP_012418476_1] and WP_039051648.1 and U0029_RS02965 [WP_039052258_1]) or (U0029_RS15690 [WP_012415988_1] and U0029_RS15680 [WP_012415990_1] and WP_012418450.1 and WP_012418473.1 and U0029_RS02955 [WP_012418476_1]) or (U0029_RS08610 [WP_012417559_1] and livG [WP_012417560_1] and U0029_RS08600 [WP_012417561_1] and livH [WP_012417562_1] and WP_012417571.1) or (U0029_RS08610 [WP_012417559_1] and livG [WP_012417560_1] and livH [WP_012417562_1] and WP_012417571.1 and U0029_RS01930 [WP_012418669_1])

64. D-Malate transport via proton symport (2 H) (periplasm)
   2 H+ [periplasm] + D-Malate [periplasm] -> 2 H+ [cytosol] + D-Malate [cytosol]
   Genes: U0029_RS06975 [WP_012417880_1]

65. Malate transport via proton symport (2 H) (periplasm)
   2 H+ [periplasm] + L-Malate [periplasm] -> 2 H+ [cytosol] + L-Malate [cytosol]
   Genes: U0029_RS06975 [WP_012417880_1]

66. Methanol reversible transport via diffusion (periplasm)
   Methanol [periplasm] <-> Methanol [cytosol]
   Genes: none (spontaneous)

67. L-methionine transport via ABC system (periplasm)
   ATP [cytosol] + H2O [cytosol] + L-Methionine [periplasm] -> ADP [cytosol] + H+ [cytosol] + L-Methionine [cytosol] + Phosphate [cytosol]
   Genes: (U0029_RS02850 [WP_012418494_1] and U0029_RS02855 [WP_039051958_1]) or (U0029_RS02860 [WP_012418492_1] and U0029_RS02850 [WP_012418494_1] and U0029_RS02855 [WP_039051958_1]) or (U0029_RS01805 [WP_012418693_1] and WP_012418694.1 and WP_012418695.1 and U0029_RS01790 [WP_012418696_1])

68. Manganese (Mn+2) transport in via proton symport (periplasm)
   H+ [periplasm] + Mn2+ [periplasm] -> H+ [cytosol] + Mn2+ [cytosol]
   Genes: U0029_RS10750 [WP_012417080_1]

69. Methanesulfonate transport via ABC system (periplasm)
   ATP [cytosol] + H2O [cytosol] + Methanesulfonate [periplasm] -> ADP [cytosol] + H+ [cytosol] + Methanesulfonate [cytosol] + Phosphate [cytosol]
   Genes: (U0029_RS14230 [WP_012416340_1] and WP_012416436.1 and U0029_RS04550 [WP_012418229_1]) or (U0029_RS14230 [WP_012416340_1] and WP_012417578.1 and U0029_RS04550 [WP_012418229_1])

70. Oxaloacetate transport via proton symport 2 H  periplasm
   2 H+ [periplasm] + Oxaloacetate [periplasm] -> 2 H+ [cytosol] + Oxaloacetate [cytosol]
   Genes: U0029_RS06975 [WP_012417880_1] or WP_086935820.1

71. Orotate transport via proton symport (2 H) (periplasm)
   2 H+ [periplasm] + Orotate [periplasm] -> 2 H+ [cytosol] + Orotate [cytosol]
   Genes: U0029_RS06975 [WP_012417880_1]

72. Phosphatidate transport via ABC system (n-C12:0, periplasm)
   ATP [cytosol] + H2O [cytosol] + 1,2-didodecanoyl-sn-glycerol 3-phosphate [cytosol] -> ADP [cytosol] + H+ [cytosol] + Phosphate [cytosol] + 1,2-didodecanoyl-sn-glycerol 3-phosphate [periplasm]
   Genes: WP_012416916.1 or msbA [WP_012417890_1]

73. Phosphatidate transport via ABC system (n-C14:0, periplasm)
   ATP [cytosol] + H2O [cytosol] + 1,2-ditetradecanoyl-sn-glycerol 3-phosphate [cytosol] -> ADP [cytosol] + H+ [cytosol] + Phosphate [cytosol] + 1,2-ditetradecanoyl-sn-glycerol 3-phosphate [periplasm]
   Genes: WP_012416916.1 or msbA [WP_012417890_1]

74. Phosphatidate transport via ABC system (n-C14:1, periplasm)
   ATP [cytosol] + H2O [cytosol] + 1,2-ditetradec-7-enoyl-sn-glycerol 3-phosphate [cytosol] -> ADP [cytosol] + H+ [cytosol] + Phosphate [cytosol] + 1,2-ditetradec-7-enoyl-sn-glycerol 3-phosphate [periplasm]
   Genes: WP_012416916.1 or msbA [WP_012417890_1]

75. Phosphatidate transport via ABC system (n-C16:0, periplasm)
   ATP [cytosol] + H2O [cytosol] + 1,2-dihexadecanoyl-sn-glycerol 3-phosphate [cytosol] -> ADP [cytosol] + H+ [cytosol] + Phosphate [cytosol] + 1,2-dihexadecanoyl-sn-glycerol 3-phosphate [periplasm]
   Genes: WP_012416916.1 or msbA [WP_012417890_1]

76. Phosphatidate transport via ABC system (n-C16:1, periplasm)
   ATP [cytosol] + H2O [cytosol] + 1,2-dihexadec-9-enoyl-sn-glycerol 3-phosphate [cytosol] -> ADP [cytosol] + H+ [cytosol] + Phosphate [cytosol] + 1,2-dihexadec-9-enoyl-sn-glycerol 3-phosphate [periplasm]
   Genes: WP_012416916.1 or msbA [WP_012417890_1]

77. Phosphatidate transport via ABC system (n-C18:0, periplasm)
   ATP [cytosol] + H2O [cytosol] + 1,2-dioctadecanoyl-sn-glycerol 3-phosphate [cytosol] -> ADP [cytosol] + H+ [cytosol] + Phosphate [cytosol] + 1,2-dioctadecanoyl-sn-glycerol 3-phosphate [periplasm]
   Genes: WP_012416916.1 or msbA [WP_012417890_1]

78. Phosphatidate transport via ABC system (n-C18:1, periplasm)
   ATP [cytosol] + H2O [cytosol] + 1,2-dioctadec-11-enoyl-sn-glycerol 3-phosphate [cytosol] -> ADP [cytosol] + H+ [cytosol] + Phosphate [cytosol] + 1,2-dioctadec-11-enoyl-sn-glycerol 3-phosphate [periplasm]
   Genes: WP_012416916.1 or msbA [WP_012417890_1]

79. Phosphatidylethanolamine transport via ABC system (n-C12:0, periplasm)
   ATP [cytosol] + H2O [cytosol] + Phosphatidylethanolamine (didodecanoyl, n-C12:0) [cytosol] -> ADP [cytosol] + H+ [cytosol] + Phosphate [cytosol] + Phosphatidylethanolamine (didodecanoyl, n-C12:0) [periplasm]
   Genes: WP_012416916.1 or msbA [WP_012417890_1]

80. Phosphatidylethanolamine transport via ABC system (n-C14:0, periplasm)
   ATP [cytosol] + H2O [cytosol] + Phosphatidylethanolamine (ditetradecanoyl, n-C14:0) [cytosol] -> ADP [cytosol] + H+ [cytosol] + Phosphate [cytosol] + Phosphatidylethanolamine (ditetradecanoyl, n-C14:0) [periplasm]
   Genes: WP_012416916.1 or msbA [WP_012417890_1]

81. Phosphatidylethanolamine transport via ABC system (n-C14:1, periplasm)
   ATP [cytosol] + H2O [cytosol] + Phosphatidylethanolamine (ditetradec-7-enoyl, n-C14:1) [cytosol] -> ADP [cytosol] + H+ [cytosol] + Phosphate [cytosol] + Phosphatidylethanolamine (ditetradec-7-enoyl, n-C14:1) [periplasm]
   Genes: WP_012416916.1 or msbA [WP_012417890_1]

82. Phosphatidylethanolamine transport via ABC system (n-C16:0, periplasm)
   ATP [cytosol] + H2O [cytosol] + Phosphatidylethanolamine (dihexadecanoyl, n-C16:0) [cytosol] -> ADP [cytosol] + H+ [cytosol] + Phosphate [cytosol] + Phosphatidylethanolamine (dihexadecanoyl, n-C16:0) [periplasm]
   Genes: WP_012416916.1 or msbA [WP_012417890_1]

83. Phosphatidylethanolamine transport via ABC system (n-C16:1, periplasm)
   ATP [cytosol] + H2O [cytosol] + Phosphatidylethanolamine (dihexadec-9enoyl, n-C16:1) [cytosol] -> ADP [cytosol] + H+ [cytosol] + Phosphate [cytosol] + Phosphatidylethanolamine (dihexadec-9enoyl, n-C16:1) [periplasm]
   Genes: WP_012416916.1 or msbA [WP_012417890_1]

84. Phosphatidylethanolamine transport via ABC system (n-C18:0, periplasm)
   ATP [cytosol] + H2O [cytosol] + Phosphatidylethanolamine (dioctadecanoyl, n-C18:0) [cytosol] -> ADP [cytosol] + H+ [cytosol] + Phosphate [cytosol] + Phosphatidylethanolamine (dioctadecanoyl, n-C18:0) [periplasm]
   Genes: WP_012416916.1 or msbA [WP_012417890_1]

85. Phosphatidylethanolamine transport via ABC system (n-C18:1, periplasm)
   ATP [cytosol] + H2O [cytosol] + Phosphatidylethanolamine (dioctadec-11-enoyl, n-C18:1) [cytosol] -> ADP [cytosol] + H+ [cytosol] + Phosphate [cytosol] + Phosphatidylethanolamine (dioctadec-11-enoyl, n-C18:1) [periplasm]
   Genes: WP_012416916.1 or msbA [WP_012417890_1]

86. Phosphatidylglycerol transport via ABC system (n-C12:0, periplasm)
   ATP [cytosol] + H2O [cytosol] + Phosphatidylglycerol (didodecanoyl, n-C12:0) [cytosol] -> ADP [cytosol] + H+ [cytosol] + Phosphate [cytosol] + Phosphatidylglycerol (didodecanoyl, n-C12:0) [periplasm]
   Genes: WP_012416916.1 or msbA [WP_012417890_1]

87. Phosphatidylglycerol transport via ABC system (n-C14:0, periplasm)
   ATP [cytosol] + H2O [cytosol] + Phosphatidylglycerol (ditetradecanoyl, n-C14:0) [cytosol] -> ADP [cytosol] + H+ [cytosol] + Phosphate [cytosol] + Phosphatidylglycerol (ditetradecanoyl, n-C14:0) [periplasm]
   Genes: WP_012416916.1 or msbA [WP_012417890_1]

88. Phosphatidylglycerol transport via ABC system (n-C14:1, periplasm)
   ATP [cytosol] + H2O [cytosol] + Phosphatidylglycerol (ditetradec-7-enoyl, n-C14:1) [cytosol] -> ADP [cytosol] + H+ [cytosol] + Phosphate [cytosol] + Phosphatidylglycerol (ditetradec-7-enoyl, n-C14:1) [periplasm]
   Genes: WP_012416916.1 or msbA [WP_012417890_1]

89. Phosphatidylglycerol transport via ABC system (n-C16:0, periplasm)
   ATP [cytosol] + H2O [cytosol] + Phosphatidylglycerol (dihexadecanoyl, n-C16:0) [cytosol] -> ADP [cytosol] + H+ [cytosol] + Phosphate [cytosol] + Phosphatidylglycerol (dihexadecanoyl, n-C16:0) [periplasm]
   Genes: WP_012416916.1 or msbA [WP_012417890_1]

90. Phosphatidylglycerol transport via ABC system (n-C16:1, periplasm)
   ATP [cytosol] + H2O [cytosol] + Phosphatidylglycerol (dihexadec-9-enoyl, n-C16:1) [cytosol] -> ADP [cytosol] + H+ [cytosol] + Phosphate [cytosol] + Phosphatidylglycerol (dihexadec-9-enoyl, n-C16:1) [periplasm]
   Genes: WP_012416916.1 or msbA [WP_012417890_1]

91. Phosphatidylglycerol transport via ABC system (n-C18:0, periplasm)
   ATP [cytosol] + H2O [cytosol] + Phosphatidylglycerol (dioctadecanoyl, n-C18:0) [cytosol] -> ADP [cytosol] + H+ [cytosol] + Phosphate [cytosol] + Phosphatidylglycerol (dioctadecanoyl, n-C18:0) [periplasm]
   Genes: WP_012416916.1 or msbA [WP_012417890_1]

92. Phosphatidylglycerol transport via ABC system (n-C18:1, periplasm)
   ATP [cytosol] + H2O [cytosol] + Phosphatidylglycerol (dioctadec-11-enoyl, n-C18:1) [cytosol] -> ADP [cytosol] + H+ [cytosol] + Phosphate [cytosol] + Phosphatidylglycerol (dioctadec-11-enoyl, n-C18:1) [periplasm]
   Genes: WP_012416916.1 or msbA [WP_012417890_1]

93. Phosphatidylglycerophosphate transport via ABC system (n-C12:0, periplasm)
   ATP [cytosol] + H2O [cytosol] + Phosphatidylglycerophosphate (didodecanoyl, n-C12:0) [cytosol] -> ADP [cytosol] + H+ [cytosol] + Phosphate [cytosol] + Phosphatidylglycerophosphate (didodecanoyl, n-C12:0) [periplasm]
   Genes: WP_012416916.1 or msbA [WP_012417890_1]

94. Phosphatidylglycerophosphate transport via ABC system (n-C14:0, periplasm)
   ATP [cytosol] + H2O [cytosol] + Phosphatidylglycerophosphate (ditetradecanoyl, n-C14:0) [cytosol] -> ADP [cytosol] + H+ [cytosol] + Phosphate [cytosol] + Phosphatidylglycerophosphate (ditetradecanoyl, n-C14:0) [periplasm]
   Genes: WP_012416916.1 or msbA [WP_012417890_1]

95. Phosphatidylglycerophosphate transport via ABC system (n-C14:1, periplasm)
   ATP [cytosol] + H2O [cytosol] + Phosphatidylglycerophosphate (ditetradec-7-enoyl, n-C14:1) [cytosol] -> ADP [cytosol] + H+ [cytosol] + Phosphate [cytosol] + Phosphatidylglycerophosphate (ditetradec-7-enoyl, n-C14:1) [periplasm]
   Genes: WP_012416916.1 or msbA [WP_012417890_1]

96. Phosphatidylglycerophosphate transport via ABC system (n-C16:0, periplasm)
   ATP [cytosol] + H2O [cytosol] + Phosphatidylglycerophosphate (dihexadecanoyl, n-C16:0) [cytosol] -> ADP [cytosol] + H+ [cytosol] + Phosphate [cytosol] + Phosphatidylglycerophosphate (dihexadecanoyl, n-C16:0) [periplasm]
   Genes: WP_012416916.1 or msbA [WP_012417890_1]

97. Phosphatidylglycerophosphate transport via ABC system (n-C16:1, periplasm)
   ATP [cytosol] + H2O [cytosol] + Phosphatidylglycerophosphate (dihexadec-9-enoyl, n-C16:1) [cytosol] -> ADP [cytosol] + H+ [cytosol] + Phosphate [cytosol] + Phosphatidylglycerophosphate (dihexadec-9-enoyl, n-C16:1) [periplasm]
   Genes: WP_012416916.1 or msbA [WP_012417890_1]

98. Phosphatidylglycerophosphate transport via ABC system (n-C18:0, periplasm)
   ATP [cytosol] + H2O [cytosol] + Phosphatidylglycerophosphate (dioctadecanoyl, n-C18:0) [cytosol] -> ADP [cytosol] + H+ [cytosol] + Phosphate [cytosol] + Phosphatidylglycerophosphate (dioctadecanoyl, n-C18:0) [periplasm]
   Genes: WP_012416916.1 or msbA [WP_012417890_1]

99. Phosphatidylglycerophosphate transport via ABC system (n-C18:1, periplasm)
   ATP [cytosol] + H2O [cytosol] + Phosphatidylglycerophosphate (dioctadec-11-enoyl, n-C18:1) [cytosol] -> ADP [cytosol] + H+ [cytosol] + Phosphate [cytosol] + Phosphatidylglycerophosphate (dioctadec-11-enoyl, n-C18:1) [periplasm]
   Genes: WP_012416916.1 or msbA [WP_012417890_1]

100. Phosphate transport in via three Na+ symporter (periplasm)
   3 Sodium [periplasm] + Phosphate [periplasm] -> 3 Sodium [cytosol] + Phosphate [cytosol]
   Genes: U0029_RS05570 [WP_012418046_1]

101. H+/Propionate symporter (periplasm)
   H+ [periplasm] + Propionate (n-C3:0) [periplasm] -> H+ [cytosol] + Propionate (n-C3:0) [cytosol]
   Genes: WP_012418341.1

102. Na+/Propionate symporter (periplasm)
   Sodium [periplasm] + Propionate (n-C3:0) [periplasm] -> Sodium [cytosol] + Propionate (n-C3:0) [cytosol]
   Genes: WP_012418341.1

103. L-proline transport via ABC system (periplasm)
   ATP [cytosol] + H2O [cytosol] + L-Proline [periplasm] -> ADP [cytosol] + H+ [cytosol] + Phosphate [cytosol] + L-Proline [cytosol]
   Genes: (WP_012415835.1 and U0029_RS05085 [WP_012418139_1]) or (U0029_RS01805 [WP_012418693_1] and WP_012418694.1 and WP_012418695.1 and U0029_RS01790 [WP_012418696_1])

104. L-proline reversible transport via proton symport (periplasm)
   H+ [periplasm] + L-Proline [periplasm] <-> H+ [cytosol] + L-Proline [cytosol]
   Genes: U0029_RS06235 [WP_012417973_1]

105. L-Prolinylglycine (Pro-Gly) transport via ABC system (periplasm)
   ATP [cytosol] + H2O [cytosol] + L-Prolinylglycine [periplasm] -> ADP [cytosol] + H+ [cytosol] + Phosphate [cytosol] + L-Prolinylglycine [cytosol]
   Genes: (U0029_RS12415 [WP_012416684_1] and U0029_RS10260 [WP_012417234_1] and WP_012417314.1 and WP_012417315.1 and WP_012418442.1) or (U0029_RS12415 [WP_012416684_1] and U0029_RS10260 [WP_012417234_1] and WP_012417315.1 and U0029_RS07085 [WP_012417857_1] and WP_012418442.1)

106. Putrescine transport via ABC system (periplasm), EC 3.6.3.31
   ATP [cytosol] + H2O [cytosol] + Putrescine [periplasm] -> ADP [cytosol] + H+ [cytosol] + Phosphate [cytosol] + Putrescine [cytosol]
   Genes: U0029_RS11460 [WP_012416872_1] or (U0029_RS06550 [WP_012417912_1] and U0029_RS06545 [WP_012417913_1] and U0029_RS06540 [WP_012417914_1] and WP_012417915.1)

107. Pyruvate reversible transport via proton symport (periplasm)
   H+ [periplasm] + Pyruvate [periplasm] <-> H+ [cytosol] + Pyruvate [cytosol]
   Genes: WP_012418341.1

108. Pyruvate transport via sodium symport
   Sodium [periplasm] + Pyruvate [periplasm] -> Sodium [cytosol] + Pyruvate [cytosol]
   Genes: WP_012418341.1

109. Salmochelin S4 transport via ABC system periplasm
   ATP [cytosol] + H2O [cytosol] + Salmochelin-S4 [cytosol] -> ADP [cytosol] + H+ [cytosol] + Phosphate [cytosol] + Salmochelin-S4 [periplasm]

110. Shikimate transport in via proton symport (periplasm)
   H+ [periplasm] + Shikimate [periplasm] -> H+ [cytosol] + Shikimate [cytosol]
   Genes: WP_012416297.1 or WP_086935795.1

111. Spermidine transport out via proton antiport (periplasm)
   Spermidine [cytosol] + H+ [periplasm] -> H+ [cytosol] + Spermidine [periplasm]
   Genes: U0029_RS03965 [WP_012418340_1]

112. Sulfoacetate transport via ABC system (periplasm)
   ATP [cytosol] + H2O [cytosol] + Sulfoacetate [periplasm] -> ADP [cytosol] + H+ [cytosol] + Phosphate [cytosol] + Sulfoacetate [cytosol]
   Genes: (U0029_RS14230 [WP_012416340_1] and WP_012416436.1 and U0029_RS04550 [WP_012418229_1]) or (U0029_RS14230 [WP_012416340_1] and WP_012417578.1 and U0029_RS04550 [WP_012418229_1])

113. Uracil transport in via proton symport (periplasm)
   H+ [periplasm] + Uracil [periplasm] -> H+ [cytosol] + Uracil [cytosol]
   Genes: WP_012416617.1

114. L-valine transport via ABC system (periplasm)
   ATP [cytosol] + H2O [cytosol] + L-Valine [periplasm] -> ADP [cytosol] + H+ [cytosol] + Phosphate [cytosol] + L-Valine [cytosol]
   Genes: (U0029_RS01805 [WP_012418693_1] and WP_012418694.1 and WP_012418695.1 and U0029_RS01790 [WP_012418696_1]) or (U0029_RS16205 [WP_012415890_1] and U0029_RS12000 [WP_012416764_1] and U0029_RS02955 [WP_012418476_1] and WP_039051648.1 and U0029_RS02965 [WP_039052258_1]) or (U0029_RS15690 [WP_012415988_1] and U0029_RS15680 [WP_012415990_1] and WP_012418450.1 and WP_012418473.1 and U0029_RS02955 [WP_012418476_1]) or (U0029_RS08610 [WP_012417559_1] and livG [WP_012417560_1] and U0029_RS08600 [WP_012417561_1] and livH [WP_012417562_1] and WP_012417571.1) or (U0029_RS08610 [WP_012417559_1] and livG [WP_012417560_1] and livH [WP_012417562_1] and WP_012417571.1 and U0029_RS01930 [WP_012418669_1])

115. Xanthine transport in via proton symport (periplasm)
   H+ [periplasm] + Xanthine [periplasm] -> H+ [cytosol] + Xanthine [cytosol]
   Genes: WP_012416143.1

116. L-arabinose transport via proton symport (periplasm)
   L-Arabinose [periplasm] + H+ [periplasm] <-> L-Arabinose [cytosol] + H+ [cytosol]

117. L-arabinose transport via proton antiport (periplasm)
   L-Arabinose [cytosol] + H+ [periplasm] -> H+ [cytosol] + L-Arabinose [periplasm]
   Genes: U0029_RS11025 [WP_012417024_1] or WP_039052008.1

118. L-arginine transport via ABC system (periplasm), EC 3.6.3.21
   ATP [cytosol] + H2O [cytosol] + L-Arginine [periplasm] -> ADP [cytosol] + L-Arginine [cytosol] + H+ [cytosol] + Phosphate [cytosol]
   Genes: U0029_RS01805 [WP_012418693_1] and WP_012418694.1 and WP_012418695.1 and U0029_RS01790 [WP_012418696_1]

119. Arginine/agmatine antiport (periplasm)
   Agmatine [cytosol] + L-Arginine [periplasm] <-> L-Arginine [cytosol] + Agmatine [periplasm]

120. Arginine/ornithine antiporter (periplasm)
   Ornithine [cytosol] + L-Arginine [periplasm] <-> L-Arginine [cytosol] + Ornithine [periplasm]
   Genes: U0029_RS04015 [WP_012418329_1] or U0029_RS04005 [WP_082011676_1]

121. L-arginine transport out via proton antiport (cytoplasm to periplasm)
   L-Arginine [cytosol] + H+ [periplasm] -> H+ [cytosol] + L-Arginine [periplasm]
   Genes: U0029_RS16190 [WP_012415893_1]

122. Citrate transport out via proton antiport (periplasm)
   Citrate [cytosol] + H+ [periplasm] -> H+ [cytosol] + Citrate [periplasm]

123. Citrate transport via succinate antiport (periplasm)
   Succinate [cytosol] + Citrate [periplasm] -> Citrate [cytosol] + Succinate [periplasm]
   Genes: U0029_RS01235 [WP_039051316_1]

124. Succinate transport via proton symport (2 H) (periplasm)
   2 H+ [periplasm] + Succinate [periplasm] -> 2 H+ [cytosol] + Succinate [cytosol]
   Genes: U0029_RS06975 [WP_012417880_1]

125. D-carnitine outward transport (H+ antiport)
   D-Carnitine [periplasm] + H+ [periplasm] <-> D-Carnitine [cytosol] + H+ [cytosol]
   Genes: U0029_RS06235 [WP_012417973_1]

126. L-carnitine/D-carnitine antiporter (periplasm)
   D-Carnitine [cytosol] + L-Carnitine [periplasm] -> L-Carnitine [cytosol] + D-Carnitine [periplasm]

127. L-cysteine export via ABC system (cytoplasm to periplasm), EC 3.6.3.21
   ATP [cytosol] + L-Cysteine [cytosol] + H2O [cytosol] -> ADP [cytosol] + H+ [cytosol] + Phosphate [cytosol] + L-Cysteine [periplasm]
   Genes: WP_012418745.1 and WP_039051571.1

128. L-cysteine uptake via ABC system (periplasm), EC 3.6.3.21
   ATP [cytosol] + H2O [cytosol] + L-Cysteine [periplasm] -> ADP [cytosol] + L-Cysteine [cytosol] + H+ [cytosol] + Phosphate [cytosol]
   Genes: WP_012417534.1 and U0029_RS08725 [WP_012417535_1] and U0029_RS08720 [WP_039052130_1]

129. L-cysteine export via facilitated transport
   L-Cysteine [cytosol] -> L-Cysteine [periplasm]
   Genes: U0029_RS04940 [WP_012418162_1] or U0029_RS02465 [WP_012418563_1]

130. D-arabinose transport via proton symport (periplasm)
   H+ [periplasm] + D Arabinose [periplasm] -> H+ [cytosol] + D Arabinose [cytosol]
   Genes: U0029_RS11725 [WP_012416819_1]

131. D-arabinose transport via proton antiport (periplasm)
   H+ [periplasm] + D Arabinose [cytosol] -> H+ [cytosol] + D Arabinose [periplasm]
   Genes: WP_012418990.1 or WP_039052008.1

132. Glutathione export via ABC system (cytoplasm to periplasm)
   ATP [cytosol] + Reduced glutathione [cytosol] + H2O [cytosol] -> ADP [cytosol] + H+ [cytosol] + Phosphate [cytosol] + Reduced glutathione [periplasm]
   Genes: WP_012418745.1 and WP_039051571.1

133. Reduced glutathione via ABC system (periplasm)
   ATP [cytosol] + H2O [cytosol] + Reduced glutathione [periplasm] -> ADP [cytosol] + Reduced glutathione [cytosol] + H+ [cytosol] + Phosphate [cytosol]
   Genes: (U0029_RS11620 [WP_012416840_1] and gsiB [WP_012416841_1] and gsiC [WP_012416842_1] and gsiD [WP_012416843_1]) or (gsiB [WP_012416841_1] and gsiC [WP_012416842_1] and gsiD [WP_012416843_1] and WP_012417316.1)

134. Indole transport via proton symport, irreversible (periplasm)
   H+ [cytosol] + Indole [cytosol] -> H+ [periplasm] + Indole [periplasm]
   Genes: WP_012417322.1 or (WP_012417322.1 and WP_012417323.1) or (WP_012417322.1 and WP_012417323.1 and WP_012418710.1)

135. Indole transport via proton symport, reversible (periplasm)
   H+ [periplasm] + Indole [periplasm] <-> H+ [cytosol] + Indole [cytosol]

136. Lactose transport via proton aniport (periplasm)
   Lactose [cytosol] + H+ [periplasm] -> H+ [cytosol] + Lactose [periplasm]
   Genes: U0029_RS11025 [WP_012417024_1] or WP_039052008.1

137. Lactose transport via proton symport (periplasm)
   H+ [periplasm] + Lactose [periplasm] <-> H+ [cytosol] + Lactose [cytosol]

138. L-lysine transport in via proton symport (periplasm)
   H+ [periplasm] + L-Lysine [periplasm] -> H+ [cytosol] + L-Lysine [cytosol]
   Genes: WP_039051452.1

139. L-lysine transport out via proton antiport (cytoplasm to periplasm)
   L-Lysine [cytosol] + H+ [periplasm] -> H+ [cytosol] + L-Lysine [periplasm]
   Genes: U0029_RS16190 [WP_012415893_1] or U0029_RS00235 [WP_012419003_1]

140. Melibiose transport in via symport (periplasm)
   H+ [periplasm] + Melibiose [periplasm] -> H+ [cytosol] + Melibiose [cytosol]

141. Melibiose transport in via antiport (periplasm)
   Melibiose [cytosol] + H+ [periplasm] -> H+ [cytosol] + Melibiose [periplasm]
   Genes: U0029_RS11025 [WP_012417024_1] or WP_039052008.1

142. L-threonine transport via ABC system (periplasm)
   ATP [cytosol] + H2O [cytosol] + L-Threonine [periplasm] -> ADP [cytosol] + H+ [cytosol] + Phosphate [cytosol] + L-Threonine [cytosol]
   Genes: (U0029_RS08610 [WP_012417559_1] and livG [WP_012417560_1] and U0029_RS08600 [WP_012417561_1] and livH [WP_012417562_1] and WP_012417571.1) or (U0029_RS08610 [WP_012417559_1] and livG [WP_012417560_1] and livH [WP_012417562_1] and WP_012417571.1 and U0029_RS01930 [WP_012418669_1])

143. L-threonine efflux transport via proton antiport (periplasm)
   L-Threonine [cytosol] + H+ [periplasm] -> H+ [cytosol] + L-Threonine [periplasm]
   Genes: U0029_RS11870 [WP_039051626_1] or WP_086935820.1

Genes: WP_012416753.1, U0029_RS11505, U0029_RS10355, WP_041937517.1, U0029_RS15560, U0029_RS06975, WP_012418341.1, WP_012416143.1, WP_012417650.1, U0029_RS08915, U0029_RS06235, U0029_RS08610, livG, U0029_RS08600, livH, WP_012417571.1, U0029_RS01930, U0029_RS12415, U0029_RS10260, WP_012417314.1, WP_012417315.1, WP_012418442.1, U0029_RS07085, U0029_RS11025, WP_039052008.1, U0029_RS01805, WP_012418694.1, WP_012418695.1, U0029_RS01790, U0029_RS04015, U0029_RS04005, U0029_RS16190, WP_012417792.1, U0029_RS12975, U0029_RS14230, WP_012416436.1, U0029_RS04550, WP_012417578.1, U0029_RS10370, WP_082011633.1, U0029_RS07775, U0029_RS01235, WP_012418745.1, WP_039051571.1, WP_012417534.1, U0029_RS08725, U0029_RS08720, U0029_RS04940, U0029_RS02465, U0029_RS11725, WP_012418990.1, era, WP_012416463.1, WP_012417567.1, WP_012417568.1, ugpE, WP_012417570.1, WP_012417624.1, glnH, glnP, WP_012418437.1, U0029_RS11620, gsiB, gsiC, gsiD, WP_012417316.1, U0029_RS03775, U0029_RS00345, WP_086935820.1, U0029_RS16205, U0029_RS12000, U0029_RS02955, WP_039051648.1, U0029_RS02965, U0029_RS15690, U0029_RS15680, WP_012418450.1, WP_012418473.1, WP_012417322.1, WP_012417323.1, WP_012418710.1, WP_012416916.1, msbA, WP_039051452.1, U0029_RS00235, U0029_RS02850, U0029_RS02855, U0029_RS02860, U0029_RS10750, U0029_RS05570, WP_012415835.1, U0029_RS05085, U0029_RS11460, U0029_RS06550, U0029_RS06545, U0029_RS06540, WP_012417915.1, WP_012416297.1, WP_086935795.1, U0029_RS03965, U0029_RS11870, WP_012416617.1